Propanoate degradation in Pseudomonas flexibilis

Class: Organic acid metabolism. Proteins placed by automatic annotation (unreviewed entries).

Member: aconitate hydratase (EC 4.2.1.3); 2-methylisocitrate dehydratase (EC 4.2.1.99). Genes: PT85_03465 (A0A0B2D2L3)
  citrate = D-threo-isocitrate [RHEA:10336]
  (2S,3R)-3-hydroxybutane-1,2,3-tricarboxylate = 2-methyl-cis-aconitate + H2O [RHEA:17941]
Member: methylisocitrate lyase (EC 4.1.3.30). Genes: prpB (PT85_07780, A0A0B3BTF5)
  (2S,3R)-3-hydroxybutane-1,2,3-tricarboxylate = pyruvate + succinate [RHEA:16809]
